Protoheme biosynthesis in Rhodomicrobium vannielii ATCC 17100

Class: Porphyrin-containing compound metabolism. Proteins placed by automatic annotation (unreviewed entries).

Sub-pathway: protoheme from protoporphyrin-IX
Step 1 of 1: protoporphyrin ferrochelatase (EC 4.98.1.1); coproporphyrin ferrochelatase (EC 4.99.1.9). Genes: hemH (Rvan_1692, E3HYW6)
  heme b + 2 H(+) = protoporphyrin IX + Fe(2+) [RHEA:22584]
  Fe-coproporphyrin III + 2 H(+) = coproporphyrin III + Fe(2+) [RHEA:49572]
